Cellular respiration > oxidative phosphorylation > NADH dehydrogenase complex > non-core modules > component NDUFC1
Eragrostis curvula, MapMan bin assignment (PLAZA 5.0)

Identifier: 2.4.1.4.6
Parent bin: Cellular respiration > oxidative phosphorylation > NADH dehydrogenase complex > non-core modules

Genes assigned to this bin (2):
- EJB05_55856
- EJB05_44021
